One subsystem of 2572089.3 (emmamglass/Bacterial_Pathogens_GENRE_Database), a genome-scale metabolic model of TM7 phylum sp. oral taxon 952: 20 reactions and 22 genes.
The model file names no subsystems; reactions are grouped by the subsystem or pathway that their identifiers have in BiGG, VMH, KEGG or MetaCyc, so a group may be only a fragment of its pathway.
Identifiers like sox:TM7x_00945 are KEGG genes, often of other species, which seem to stand in for this genome's matching genes.

1. L-Proline:tRNA(Pro) ligase (AMP-forming), EC 6.1.1.15
   tRNA(Pro) + L-Proline + ATP ⇌ L-Prolyl-tRNA(Pro) + AMP + PPi + 2 H+  (cytosol)
   Genes: sox:TM7x_00945

2. Aspartyl-tRNA synthetase, EC 6.1.1.12, 6.1.1.23
   L-Aspartate + tRNA(Asp) + ATP ⇌ L-Aspartyl-tRNA(Asp) + PPi + AMP + H+  (cytosol)
   Genes: sox:TM7x_03395

3. L-Methionine:tRNAMet ligase (AMP-forming), EC 6.1.1.10
   tRNA(Met) + ATP + L-Methionine ⇌ L-Methionyl-tRNA + PPi + AMP + H+  (cytosol)
   Genes: sox:TM7x_02850

4. L-Tryptophan -tRNA(Trp) ligase (AMP-forming), EC 6.1.1.2
   L-Tryptophan + tRNA(Trp) + ATP ⇌ L-Tryptophanyl-tRNA(Trp) + PPi + AMP + H+  (cytosol)
   Genes: sox:TM7x_01775

5. L-Phenylalanine:tRNA(Ala) ligase (AMP-forming), EC 6.1.1.20
   tRNA(Phe) + ATP + L-Phenylalanine ⇌ L-Phenylalanyl-tRNA(Phe) + PPi + AMP + H+  (cytosol)
   Genes: sox:TM7x_02540 or sox:TM7x_02480

6. L-Threonine:tRNA(Thr) ligase (AMP-forming), EC 6.1.1.3
   L-Threonine + tRNA(Thr) + ATP ⇌ L-Threonyl-tRNA(Thr) + PPi + AMP + 2 H+  (cytosol)
   Genes: sox:TM7x_00525

7. L-Lysine:tRNALys ligase (AMP-forming), EC 6.1.1.6
   L-Lysine + tRNA(Lys) + ATP ⇌ L-Lysyl-tRNA + PPi + AMP  (cytosol)
   Genes: sox:TM7x_00955

8. L-Serine:tRNA(Ser) ligase (AMP-forming), EC 6.1.1.11
   tRNA(Ser) + ATP + L-Serine ⇌ L-Seryl-tRNA(Ser) + PPi + AMP + 2 H+  (cytosol)
   Genes: sox:TM7x_01000

9. Glycine:tRNA(Gly) ligase (AMP-forming), EC 6.1.1.14
   tRNA(Gly) + ATP + Glycine ⇌ Glycyl-tRNA(Gly) + PPi + AMP + H+  (cytosol)
   Genes: sbag:UW38_C0001G1048

10. Alanine---Trna Ligase, EC 6.1.1.7
   tRNA(Ala) + ATP + L-Alanine ⇌ L-Alanyl-tRNA + PPi + AMP + H+  (cytosol)
   Genes: sox:TM7x_02810

11. Histidyl-tRNA synthetase, EC 6.1.1.21
   L-Histidine + tRNA(His) + ATP ⇌ L-Histidyl-tRNA(His) + PPi + AMP + H+  (cytosol)
   Genes: sox:TM7x_02120

12. L-Valine:tRNAVal ligase (AMP-forming), EC 6.1.1.9
   L-Valine + tRNA(Val) + ATP ⇌ L-Valyl-tRNA(Val) + PPi + AMP + H+  (cytosol)
   Genes: sox:TM7x_00155

13. L-Leucine:tRNA(Leu) ligase (AMP-forming), EC 6.1.1.4
   L-Leucine + tRNA(Leu) + ATP ⇌ L-Leucyl-tRNA + PPi + AMP + H+  (cytosol)
   Genes: sox:TM7x_02635

14. L-Cysteine:tRNA(Cys) ligase (AMP-forming), EC 6.1.1.16
   tRNA(Cys) + ATP + L-Cysteine ⇌ L-Cysteinyl-tRNA(Cys) + PPi + AMP + H+  (cytosol)
   Genes: sox:TM7x_01555

15. Isoleucyl-tRNA synthetase, EC 6.1.1.5
   L-Isoleucine + tRNA(Ile) + ATP ⇌ L-Isoleucyl-tRNA(Ile) + PPi + AMP + H+  (cytosol)
   Genes: sox:TM7x_00825

16. L-Tyrosine:tRNA(Tyr) ligase (AMP-forming), EC 6.1.1.1
   tRNA(Tyr) + ATP + L-Tyrosine ⇌ L-Tyrosyl-tRNA(Tyr) + PPi + AMP + H+  (cytosol)
   Genes: sox:TM7x_02255

17. Arginyl-tRNA synthetase, EC 6.1.1.19
   tRNA(Arg) + ATP + L-Arginine ⇌ L-Arginyl-tRNA + PPi + AMP + H+  (cytosol)
   Genes: sox:TM7x_00250

18. Glu-Trna(Gln):L-Glutamine Amido-Ligase(Adp-Forming), EC 6.3.5.7
   L-Glutamine + Glu-tRNA(Gln) + H2O + ATP ⇌ Gln-tRNA(Gln) + ADP + Phosphate + L-Glutamate + H+  (cytosol)
   Genes: sox:TM7x_02385 or sox:TM7x_02370 or sox:TM7x_02380

19. Asp-tRNA(Asn):L-glutamine amido-ligase (ADP-forming), EC 6.3.5.6
   Asn-tRNA(Asn) + ADP + Phosphate + L-Glutamate + 2 H+ ⇌ Asp-tRNA(Asn) + H2O + ATP + L-Glutamine  (cytosol)
   Genes: sox:TM7x_02385 or sox:TM7x_02370 or sox:TM7x_02380

20. Glutamate-Trna Ligase (Glutamyl-Trna Synthetase) (Glurs), Putative, EC 6.1.1.24
   tRNA(Gln) + ATP + L-Glutamate ⇌ PPi + AMP + Glu-tRNA(Gln)  (cytosol)
   Genes: sox:TM7x_01355

Genes: sox:TM7x_00945, sox:TM7x_03395, sox:TM7x_02385, sox:TM7x_02370, sox:TM7x_02380, sox:TM7x_02850, sox:TM7x_01775, sox:TM7x_02540, sox:TM7x_02480, sox:TM7x_00525, sox:TM7x_00955, sox:TM7x_01355, sox:TM7x_01000, sbag:UW38_C0001G1048, sox:TM7x_02810, sox:TM7x_02120, sox:TM7x_00155, sox:TM7x_02635, sox:TM7x_01555, sox:TM7x_00825, sox:TM7x_02255, sox:TM7x_00250

Subsystem: Aminoacyl-tRNA biosynthesis